Organism: Flaviramulus basaltis. Proteins placed by automatic annotation (unreviewed entries).

Sub-pathway: (S)-dihydroorotate from bicarbonate
Step 1 of 3: carbamoyl-phosphate synthase (glutamine-hydrolyzing) (EC 6.3.5.5); glutaminase (EC 3.5.1.2). Genes: carA (SAMN05428642_10172, A0A1K2IA14)
  hydrogencarbonate + L-glutamine + 2 ATP + H2O = carbamoyl phosphate + L-glutamate + 2 ADP + phosphate + 2 H(+) [RHEA:18633]
  L-glutamine + H2O = L-glutamate + NH4(+) [RHEA:15889]
Step 2 of 3: aspartate carbamoyltransferase (EC 2.1.3.2). Genes: pyrB (SAMN05428642_102453, A0A1K2II67)
  carbamoyl phosphate + L-aspartate = N-carbamoyl-L-aspartate + phosphate + H(+) [RHEA:20013]

Sub-pathway: orotate from (S)-dihydroorotate (quinone route)
Step 1 of 1: dihydroorotate dehydrogenase (quinone) (EC 1.3.5.2). Genes: pyrD (SAMN05428642_1021042, A0A1K2IMG5)
  (S)-dihydroorotate + a quinone = orotate + a quinol [RHEA:30187]

Sub-pathway: UMP from orotate
Step 1 of 2: orotate phosphoribosyltransferase (EC 2.4.2.10). Genes: pyrE (SAMN05428642_1019, A0A1K2I9W8)
  orotidine 5'-phosphate + diphosphate = orotate + 5-phospho-alpha-D-ribose 1-diphosphate [RHEA:10380]
Step 2 of 2: orotidine-5'-phosphate decarboxylase (EC 4.1.1.23). Genes: pyrF (SAMN05428642_102610, A0A1K2IKP0)
  orotidine 5'-phosphate + H(+) = UMP + CO2 [RHEA:11596]

Pathway: UMP biosynthesis via de novo pathway (pyrimidine metabolism) in Flaviramulus basaltis.
